One subsystem of 16bestgem Pylaiella littoralis, a genome-scale metabolic model of Pylaiella littoralis: 3 reactions and 7 genes.

reaction | equation | compartment | EC | gene rule | PMID
myo-Inositol:oxygen oxidoreductase | dioxygen + myo-inositol -> aldehydo-D-glucuronate + H2O + H+ | cytosol | - | P_littoralis_Contig74_10_1 | -
L-Gulonate:NADP+ 6-oxidoreductase | aldehydo-D-glucuronate + NADPH + H+ -> L-gulonate + NADP+ | cytosol | - | P_littoralis_Contig110_41_3 | -
L-Gulono-1,4-lactone lactonohydrolase | H2O + L-gulono-1,4-lactone <-> H+ + L-gulonate | cytosol | - | (P_littoralis_Contig612_16_1) or (P_littoralis_Contig234_6_5) or (P_littoralis_Contig131_28_4) or (P_littoralis_Contig1260_1_1) or (P_littoralis_Contig167_31_1) | -

Subsystem: PWY-8142